# Sesquiterpenoid and triterpenoid biosynthesis - Halohasta litchfieldiae
KEGG pathway hae00909
Organism: Halohasta litchfieldiae (Prokaryotes > Archaea > Methanobacteriota > Halohasta)
The steps and any description are KEGG's general ones. This genome's genes are matched to them by orthology.
Only part of this genome's gene assignments is listed here.
Class: Metabolism > Metabolism of terpenoids and polyketides

[Reactions]
trans,trans-Farnesyl diphosphate => Presqualene diphosphate. 2 trans,trans-Farnesyl diphosphate <=> Diphosphate + Presqualene diphosphate (R00702, EC 2.5.1.21). Catalysed by farnesyl-diphosphate farnesyltransferase: halTADL_0071.
Presqualene diphosphate => Squalene. Presqualene diphosphate + NADPH + H+ <=> Diphosphate + Squalene + NADP+ (R02872, EC 2.5.1.21). Catalysed by farnesyl-diphosphate farnesyltransferase: halTADL_0071.
